Protein modification > phosphorylation > protein aspartate phosphatase superfamily > FCP phosphatase families > subcluster E phosphatase
Triticum dicoccoides, MapMan bin assignment (PLAZA 5.0)

Identifier: 18.4.26.1.3
Parent bin: Protein modification > phosphorylation > protein aspartate phosphatase superfamily > FCP phosphatase families

Genes assigned to this bin (2):
- TRIDC3AG050650
- TRIDC3BG057040
